Chromatin organisation > post-translational histone modification > histone arginine methylation > histone methylase (PRMT4)
Glycine max, MapMan bin assignment (PLAZA 5.0)

Identifier: 12.3.4.2
Parent bin: Chromatin organisation > post-translational histone modification > histone arginine methylation

Genes assigned to this bin (4):
LOC100780736, LOC100807771, LOC100809620, LOC100818828
